L-tryptophan degradation via kynurenine pathway in Lucilia cuprina

Class: Amino-acid degradation. Proteins placed by automatic annotation (unreviewed entries).

Sub-pathway: L-kynurenine from L-tryptophan
Step 1 of 2: tryptophan 2,3-dioxygenase (EC 1.13.11.11). Genes: FF38_02322 (A0A0L0C3U8)
  L-tryptophan + O2 = N-formyl-L-kynurenine [RHEA:24536]
